ABC transporters - Caulobacter flavus
KEGG pathway cfh02010
Organism: Caulobacter flavus (Prokaryotes > Bacteria > Alphaproteobacteria > Caulobacter)
Projected from a reference pathway through KEGG orthologs, so not all of it need apply to this organism.
Class: Environmental Information Processing > Membrane transport

The ATP-binding cassette (ABC) transporters form one of the largest known protein families, and are widespread in bacteria, archaea, and eukaryotes. They couple ATP hydrolysis to active transport of a wide variety of substrates such as ions, sugars, lipids, sterols, peptides, proteins, and drugs. The structure of a prokaryotic ABC transporter usually consists of three components; typically two integral membrane proteins each having six transmembrane segments, two peripheral proteins that bind and hydrolyze ATP, and a periplasmic (or lipoprotein) substrate-binding protein. Many of the genes for the three components form operons as in fact observed in many bacterial and archaeal genomes. On the other hand, in a typical eukaryotic ABC transporter, the membrane spanning protein and the ATP-binding protein are fused, forming a multi-domain protein with the membrane-spanning domain (MSD) and the nucleotide-binding domain (NBD).

## Interactions and regulation (reference wiring, genes placed by orthology)
- Sulfate/Thiosulfate is linked to the complex of C1707_19925 [cysA] + cysW + cysT (relation type not given).
- Orthophosphate is linked to the complex of C1707_04310 [pstB] + pstA + pstC + C1707_06870 [pstS]/C1707_20600 [pstS] (relation type not given).
- Nitrate/Nitrite/Cyanate is linked to the complex of C1707_22790 [nrtC] + ntrB + C1707_22800 [nrtA] (relation type not given).
- Orthophosphoric monoester is linked to the complex of phnC + phnE + C1707_06850 [phnD] (relation type not given).
- Capsular polysaccharide is linked to the complex of C1707_18920 [kpsM] + C1707_18950 [kpsT] + C1707_18925 [kpsE] (relation type not given).
- Lipopolysaccharide is linked to the complex of C1707_06555 [wzt] + C1707_06550 [wzm] (relation type not given).
- Alkanesulfonate is linked to the complex of C1707_21680 [ssuB] + C1707_21675 [ssuC] + C1707_21650 [ssuA]/C1707_21700 [ssuA] (relation type not given).
- Spermidine/Putrescine is linked to the complex of C1707_11955 [potA] + C1707_11945 [potB] + C1707_11950 [potC] + C1707_11940 [potD] (relation type not given).
- Molybdate is linked to the complex of modB + modA (relation type not given).
- L-Cystine is linked to the complex of C1707_19995 [tcyC] + C1707_19990 [tcyB] + C1707_19985 [tcyA] (relation type not given).
- Lipoprotein is linked to the complex of C1707_17035 [lolD] + C1707_17030 [lolC_E_F] (relation type not given).
- Lipopolysaccharide is linked to the complex of lptB + lptG/C1707_13235 [lptG] + lptF/C1707_13240 [lptF] (relation type not given).
- Heme is linked to the complex of ccmA + ccmB + C1707_05490 [ccmC] (relation type not given).
- Betaine/Choline/L-Proline is linked to the complex of C1707_12735 [opuA] + C1707_12740 [opuC] (relation type not given).
- L-Valine/L-Leucine/L-Isoleucine is linked to the complex of C1707_16080 [livG] + C1707_16085 [livH] + C1707_16090 [livK] (relation type not given).
- D-Methionine is linked to the complex of C1707_09730 [metN] + C1707_09735 [metI] + C1707_09750 [metQ] (relation type not given).
- Phospholipid is linked to the complex of C1707_24125 [mlaF] + C1707_24120 [mlaE] + C1707_24130 [mlaD] (relation type not given).

## Genes
- C1707_04340: sulfate transporter subunit [K23163]
- C1707_04345: sulfate transporter subunit [K23163]
- cysT (C1707_19935): sulfate ABC transporter permease subunit CysT [K02046]
- cysW (C1707_19930): sulfate ABC transporter permease subunit CysW [K02047]
- C1707_19925: sulfate ABC transporter ATP-binding protein [K02045; EC 7.3.2.3]
- C1707_22800: bicarbonate-binding protein [K15576]
- ntrB (C1707_22795): nitrate ABC transporter, permease protein [K15577]
- C1707_22790: nitrate ABC transporter ATP-binding protein [K15578; EC 7.3.2.4]
- C1707_21650: aliphatic sulfonate ABC transporter substrate-binding protein [K15553]
- C1707_21700: aliphatic sulfonate ABC transporter substrate-binding protein [K15553]
- C1707_21675: ABC transporter permease [K15554]
- C1707_21680: sulfonate ABC transporter ATP-binding protein [K15555; EC 7.6.2.14]
- modA (C1707_16715): molybdate ABC transporter substrate-binding protein [K02020]
- modB (C1707_16710): molybdate ABC transporter permease subunit [K02018]
- C1707_11940: spermidine/putrescine ABC transporter substrate-binding protein [K11069]
- C1707_11950: spermidine/putrescine ABC transporter permease PotC [K11070]
- C1707_11945: spermidine/putrescine ABC transporter permease [K11071]
- C1707_11955: spermidine/putrescine ABC transporter ATP-binding protein [K11072; EC 7.6.2.11]
- C1707_12740: ABC transporter permease [K05845]
- C1707_12735: ABC transporter ATP-binding protein [K05847; EC 7.6.2.9]
- C1707_24130: MCE family protein [K02067]
- C1707_24120: ABC transporter permease [K02066]
- C1707_24125: ABC transporter ATP-binding protein [K02065]
- C1707_06870: phosphate ABC transporter substrate-binding protein [K02040]
- C1707_20600: phosphate ABC transporter substrate-binding protein [K02040]
- pstC (C1707_04320): phosphate ABC transporter permease subunit PstC [K02037]
- pstA (C1707_04315): phosphate ABC transporter, permease protein PstA [K02038]
- C1707_04310: phosphate ABC transporter ATP-binding protein [K02036; EC 7.3.2.1]
- C1707_06850: phosphate/phosphite/phosphonate ABC transporter substrate-binding protein [K02044]
- phnE (C1707_06855): phosphonate ABC transporter, permease protein PhnE [K02042]
- phnC (C1707_06845): phosphonate ABC transporter ATP-binding protein [K02041; EC 7.3.2.2]
- C1707_19985: cystine ABC transporter substrate-binding protein [K02424]
- C1707_19990: amino acid ABC transporter permease [K10009]
- C1707_19995: polar amino acid ABC transporter ATP-binding protein [K10010; EC 7.4.2.1]
- C1707_16090: ethanolamine utilization protein EutN [K01999]
- C1707_16085: branched-chain amino acid ABC transporter permease [K01997]
- C1707_16080: ABC transporter [K01995, K01996, K01998]
- C1707_09750: methionine ABC transporter substrate-binding protein [K02073]
- C1707_09735: metal ABC transporter permease [K02072]
- C1707_09730: methionine ABC transporter ATP-binding protein [K02071]
- C1707_18925: capsule biosynthesis protein [K10107]
- C1707_18920: ABC transporter [K09688]
- C1707_18950: ATP-binding protein [K09689; EC 7.6.2.12]
- C1707_06550: hypothetical protein [K09690]
- C1707_06555: hypothetical protein [K09691; EC 7.5.2.14]
- C1707_12955: ABC transporter [K20461]
- C1707_12960: ABC transporter ATP-binding protein [K20459]
- C1707_17030: lipoprotein-releasing system transmembrane subunit LolC [K09808]
- C1707_17035: ABC transporter [K09810; EC 7.6.2.-]
- ccmD (C1707_05485): heme exporter protein CcmD [K02196]
- C1707_05490: heme transporter HemC [K02195]
- ccmB (C1707_05395): heme exporter protein CcmB [K02194]
- ccmA (C1707_05390): heme ABC exporter ATP-binding protein CcmA [K02193; EC 7.6.2.5]
- C1707_13240: permease [K07091]
- lptF (C1707_17385): LPS export ABC transporter permease LptF [K07091]
- C1707_13235: permease [K11720]
- lptG (C1707_17380): LPS export ABC transporter permease LptG [K11720]
- lptB (C1707_06715): LPS export ABC transporter ATP-binding protein [K06861; EC 7.5.2.5]
- C1707_12080: cell division protein [K09811]
- ftsE (C1707_12085): cell division ATP-binding protein FtsE [K09812]
- C1707_04240: multidrug ABC transporter permease [K11085; EC 7.5.2.6]
- C1707_08020: type I secretion system permease/ATPase [K11004]
- C1707_08475: ABC transporter [K13409]
- C1707_21300: ABC transporter ATP-binding protein [K13409]
- C1707_18230: metal ABC transporter permease [K24821]
- C1707_18025: type I secretion system permease/ATPase [K12536]
- C1707_10830: ABC transporter ATP-binding protein [K16012]
- cydD (C1707_10835): thiol reductant ABC exporter subunit CydD [K16013]
